# Sulfur relay system - Zeus faber (John dory)
KEGG pathway zfa04122
Organism: Zeus faber (John dory) (Eukaryotes > Animals > Fishes > Zeiformes)
Projected from a reference pathway through KEGG orthologs, so not all of it need apply to this organism.
Only part of this genome's gene assignments is listed here.
Class: Genetic Information Processing > Folding, sorting and degradation

## Genes
  ctu1 (307233254): cytoplasmic tRNA 2-thiolation protein 1 [K14168; EC 2.7.7.-]
